MapMan bin: Protein homeostasis > ubiquitin-proteasome system > ubiquitin-fold protein conjugation > Cullin-based ubiquitylation complexes > CUL3-BTB E3 ubiquitin ligase complexes > BTB/POZ substrate adaptor activities > substrate adaptor (NCL/NCH)
Species: Spirodela polyrhiza
Database: MapMan bin assignment (PLAZA 5.0)
Identifier: 19.2.2.8.2.2.9
Parent bin: Protein homeostasis > ubiquitin-proteasome system > ubiquitin-fold protein conjugation > Cullin-based ubiquitylation complexes > CUL3-BTB E3 ubiquitin ligase complexes > BTB/POZ substrate adaptor activities

Genes assigned to this bin (1):
- Spipo9G0019500
